Prephenate biosynthesis in Lonsdalea quercina

Class: Metabolic intermediate biosynthesis. Proteins placed by automatic annotation (unreviewed entries).

Sub-pathway: prephenate from chorismate
Step 1 of 1: chorismate mutase (EC 5.4.99.5); prephenate dehydrogenase (EC 1.3.1.12). Genes: SAMN02982996_03032 (A0A1H4FFQ5)
  chorismate = prephenate [RHEA:13897]
  prephenate + NAD(+) = 3-(4-hydroxyphenyl)pyruvate + CO2 + NADH [RHEA:13869]
Step 1 of 1: chorismate mutase (EC 5.4.99.5); prephenate dehydratase (EC 4.2.1.51). Genes: SAMN02982996_03031 (A0A1H4FG86)
  chorismate = prephenate [RHEA:13897]
  prephenate + H(+) = 3-phenylpyruvate + CO2 + H2O [RHEA:21648]

Not placed at a step:
Other members. Genes: SAMN02982996_00968 (A0A1H3YG23), SAMN02982996_02903 (A0A1H4F404)
